Organism: Nestor notabilis. Proteins placed by automatic annotation (unreviewed entries).

Member: 4-hydroxybenzoate polyprenyltransferase (EC 2.5.1.39). Genes: N333_01382 (A0A091RS78)
  menadiol + (2E,6E,10E)-geranylgeranyl diphosphate = menaquinol-4 + diphosphate [RHEA:74083]
  all-trans-decaprenyl diphosphate + 4-hydroxybenzoate = 4-hydroxy-3-(all-trans-decaprenyl)benzoate + diphosphate [RHEA:44564]

Pathway: menaquinone biosynthesis (quinol/quinone metabolism) in Nestor notabilis.
